A KEGG organism pathway
Organism: Halapricum salinum (Prokaryotes > Archaea > Methanobacteriota > Halapricum)
Projected from a reference pathway through KEGG orthologs, so not all of it need apply to this organism.

Reaction sequence 1
1. L-Aspartate => 4-Phospho-L-aspartate. ATP + L-Aspartate <=> ADP + 4-Phospho-L-aspartate (R00480, EC 2.7.2.4). Catalysed by aspartate kinase: DV733_06980.
2. 4-Phospho-L-aspartate => L-Aspartate 4-semialdehyde. L-Aspartate 4-semialdehyde + Orthophosphate + NADP+ <=> 4-Phospho-L-aspartate + NADPH + H+ (R02291, EC 1.2.1.11). Catalysed by aspartate-semialdehyde dehydrogenase: asd (DV733_14930).
3. L-Aspartate 4-semialdehyde <=> L-Homoserine. L-Homoserine + NAD+ <=> L-Aspartate 4-semialdehyde + NADH + H+ (R01773, EC 1.1.1.3). Catalysed by homoserine dehydrogenase: DV733_04035. Alternatively: L-Homoserine + NADP+ <=> L-Aspartate 4-semialdehyde + NADPH + H+ (R01775, EC 1.1.1.3). Catalysed by homoserine dehydrogenase: DV733_04035.
4. L-Homoserine => O-Phospho-L-homoserine. ATP + L-Homoserine <=> ADP + O-Phospho-L-homoserine (R01771, EC 2.7.1.39). Catalysed by homoserine kinase: DV733_12910.
5. O-Phospho-L-homoserine => L-Threonine. O-Phospho-L-homoserine + H2O <=> L-Threonine + Orthophosphate (R01466, EC 4.2.3.1). Catalysed by threonine synthase: DV733_04070, DV733_09720, DV733_11900.

Reaction sequence 2
1. Glycine + Lipoylprotein <=> [Protein]-S8-aminomethyldihydrolipoyllysine + CO2 (R03425, EC 1.4.4.2). Catalysed by glycine cleavage system P protein (glycine dehydrogenase) subunit 1: DV733_12460; glycine cleavage system P protein (glycine dehydrogenase) subunit 2: DV733_12465.
2. [Protein]-S8-aminomethyldihydrolipoyllysine + Tetrahydrofolate <=> Dihydrolipoylprotein + 5,10-Methylenetetrahydrofolate + Ammonia (R04125, EC 2.1.2.10). Catalysed by glycine cleavage system T protein (aminomethyltransferase): DV733_06740, gcvT (DV733_02975).
3. Dihydrolipoylprotein => Lipoylprotein. Dihydrolipoylprotein + NAD+ <=> Lipoylprotein + NADH + H+ (R03815, EC 1.8.1.4). Catalysed by dihydrolipoyl dehydrogenase: lpdA (DV733_08515), lpdA (DV733_05575).
4. From the substrate of step 2: Glycine + Tetrahydrofolate => Ammonia + 5,10-Methylenetetrahydrofolate. Glycine + Tetrahydrofolate + NAD+ <=> 5,10-Methylenetetrahydrofolate + Ammonia + CO2 + NADH + H+ (R01221, EC 1.4.1.27). Catalysed by glycine cleavage system P protein (glycine dehydrogenase) subunit 1: DV733_12460; glycine cleavage system P protein (glycine dehydrogenase) subunit 2: DV733_12465; dihydrolipoyl dehydrogenase: lpdA; glycine cleavage system T protein (aminomethyltransferase): DV733_06740, gcvT; glycine cleavage system H protein: gcvH (DV733_02970).

Reaction sequence 3 (genes listed for only part of it)
1. 3-Phospho-D-glycerate <=> 3-Phosphonooxypyruvate. 3-Phospho-D-glycerate + NAD+ <=> 3-Phosphonooxypyruvate + NADH + H+ (R01513, EC 1.1.1.95). Catalysed by D-3-phosphoglycerate dehydrogenase / 2-oxoglutarate reductase: DV733_11350, DV733_04085.
2. 3-Phosphonooxypyruvate <=> O-Phospho-L-serine. Reaction R04173. No gene is listed for this step.
3. O-Phospho-L-serine => L-Serine. O-Phospho-L-serine + H2O <=> L-Serine + Orthophosphate (R00582, EC 3.1.3.3). Catalysed by phosphoserine phosphatase: serB (DV733_06925).

Further reactions
  Glycine <=> L-Serine. 5,10-Methylenetetrahydrofolate + Glycine + H2O <=> Tetrahydrofolate + L-Serine (R00945, EC 2.1.2.1). Catalysed by glycine hydroxymethyltransferase: DV733_13755.
  L-Serine => Pyruvate. L-Serine <=> Pyruvate + Ammonia (R00220, EC 4.3.1.19). Catalysed by threonine dehydratase: DV733_09870.
  L-Cystathionine <=> L-Cysteine. L-Cystathionine + H2O <=> L-Cysteine + Ammonia + 2-Oxobutanoate (R01001, EC 4.4.1.1). Catalysed by cystathionine gamma-lyase: DV733_14840.
  L-Threonine <=> Glycine. L-Threonine <=> Glycine + Acetaldehyde (R00751, EC 4.1.2.48). Catalysed by threonine aldolase: DV733_12030.
  Glycine <=> L-Allothreonine. L-Allothreonine <=> Glycine + Acetaldehyde (R06171, EC 4.1.2.48). Catalysed by threonine aldolase: DV733_12030.
  L-Threonine => 2-Oxobutanoate. L-Threonine <=> 2-Oxobutanoate + Ammonia (R00996, EC 4.3.1.19). Catalysed by threonine dehydratase: DV733_09870.
  L-Serine => L-Tryptophan. L-Serine + Indoleglycerol phosphate <=> L-Tryptophan + D-Glyceraldehyde 3-phosphate + H2O (R02722, EC 4.2.1.20). Catalysed by tryptophan synthase alpha chain: DV733_08655; tryptophan synthase beta chain: trpB (DV733_08660), trpB (DV733_12075).
  D-Glycerate => 2-Phospho-D-glycerate. D-Glycerate + ATP <=> 2-Phospho-D-glycerate + ADP (R08572, EC 2.7.1.165). Catalysed by glycerate 2-kinase: DV733_16990.
  2-Phospho-D-glycerate <=> 3-Phospho-D-glycerate (R01518, EC 5.4.2.12). Catalysed by 2,3-bisphosphoglycerate-independent phosphoglycerate mutase: DV733_03315.

The pathway described above: Glycine, serine and threonine metabolism - Halapricum salinum
KEGG pathway hsn00260
Class: Metabolism > Amino acid metabolism

Modules complete in this genome
  Threonine biosynthesis, aspartate => homoserine => threonine (M00018)
  Glycine cleavage system (M00621)
